FMN biosynthesis in Haloferax elongans ATCC BAA-1513

Class: Cofactor biosynthesis. Proteins placed by automatic annotation (unreviewed entries).

Sub-pathway: FMN from riboflavin (CTP route)
Step 1 of 1: CTP-dependent riboflavin kinase (EC 2.7.1.161). Genes: ribK (C453_03819, M0HUN2)
  riboflavin + CTP = CDP + FMN + H(+) [RHEA:25021]
